# Mismatch repair - Polaromonas naphthalenivorans
KEGG pathway pna03430
Organism: Polaromonas naphthalenivorans (Prokaryotes > Bacteria > Betaproteobacteria > Polaromonas)
Projected from a reference pathway through KEGG orthologs, so not all of it need apply to this organism.
Class: Genetic Information Processing > Replication and repair

Genes
Pnap_1359: DNA mismatch repair protein MutS [K03555]
Pnap_1157: DNA mismatch repair protein MutL [K03572]
Pnap_0995: conserved hypothetical protein [K03657; EC 5.6.2.4]
Pnap_1474: ATP-dependent DNA helicase UvrD [K03657; EC 5.6.2.4]
Pnap_4315: UvrD/REP helicase [K03657; EC 5.6.2.4]
Pnap_4906: pathogenesis-related protein [K03657; EC 5.6.2.4]
Pnap_1935: Exodeoxyribonuclease I subunit C [K01141; EC 3.1.11.1]
Pnap_1926: Exodeoxyribonuclease VII large subunit [K03601; EC 3.1.11.6]
Pnap_4878: Exodeoxyribonuclease VII large subunit [K03601; EC 3.1.11.6]
Pnap_1499: exodeoxyribonuclease VII, small subunit [K03602; EC 3.1.11.6]
Pnap_4879: hypothetical protein [K03602; EC 3.1.11.6]
Pnap_3258: exonuclease RecJ [K07462; EC 3.1.-.-]
Pnap_3819: single-strand binding protein [K03111]
Pnap_4323: single-strand binding protein [K03111]
Pnap_2925: DNA polymerase III, alpha subunit [K02337; EC 2.7.7.7]
Pnap_4118: DNA polymerase III, beta subunit [K02338; EC 2.7.7.7]
Pnap_4305: DNA polymerase III beta subunit family protein [K02338; EC 2.7.7.7]
Pnap_1670: DNA polymerase III, subunits gamma and tau [K02343; EC 2.7.7.7]
Pnap_3769: DNA polymerase III, delta subunit [K02340; EC 2.7.7.7]
Pnap_1949: DNA-directed DNA polymerase [K02341; EC 2.7.7.7]
Pnap_0481: Exonuclease, RNase T and DNA polymerase III [K02342; EC 2.7.7.7]
Pnap_2284: DNA polymerase III, epsilon subunit [K02342; EC 2.7.7.7]
Pnap_4120: DNA-directed DNA polymerase [K02342; EC 2.7.7.7]
Pnap_2168: DNA polymerase III, chi subunit [K02339; EC 2.7.7.7]
Pnap_1816: DNA ligase, NAD-dependent [K01972; EC 6.5.1.2]
